EMBL GEMs Actinomadura latina NBRC 106108: Folate Metabolism
Organism: Actinomadura latina NBRC 106108
11 reactions and 13 genes.
The model file names no subsystems; reactions are grouped by the subsystem or pathway that their identifiers have in BiGG, VMH, KEGG or MetaCyc, so a group may be only a fragment of its pathway.

1. Glycolaldehyde dehydrogenase (GCALDD), EC 1.2.1.21
   Glycolaldehyde + H2O + Nicotinamide adenine dinucleotide → Glycolate + 2 H+ + Nicotinamide adenine dinucleotide - reduced  (cytosol)
   Genes: WP_067628508.1 or WP_067639606.1 or WP_067640038.1

2. 2-amino-4-hydroxy-6-hydroxymethyldihydropteridine diphosphokinase (HPPK)
   ATP + 2 Amino 4 hydroxy 6 hydroxymethyl 7 8 dihydropteridine → AMP + H+ + 2 Amino 4 hydroxy 6 hydroxymethyl 7 8 dihydropteridine diphosphate  (cytosol)
   Genes: WP_067629062.1

3. Dihydropteroate synthase (FOLD3), EC 2.5.1.15
   4-Aminobenzoate + 2 Amino 4 hydroxy 6 hydroxymethyl 7 8 dihydropteridine diphosphate → Dihydropteroate + Diphosphate  (cytosol)
   Genes: WP_067637257.1 or WP_083945890.1

4. Methylenetetrahydrofolate dehydrogenase (NADP) (MTHFD), EC 1.5.1.5
   5,10-Methylenetetrahydrofolate + Nicotinamide adenine dinucleotide phosphate ⇌ 5,10-Methenyltetrahydrofolate + Nicotinamide adenine dinucleotide phosphate - reduced  (cytosol)
   Genes: WP_067629649.1

5. Methenyltetrahydrofolate cyclohydrolase (MTHFC), EC 3.5.4.9
   H2O + 5,10-Methenyltetrahydrofolate ⇌ 10-Formyltetrahydrofolate + H+  (cytosol)
   Genes: WP_067629649.1

6. Formyltetrahydrofolate deformylase (FTHFD), EC 3.5.1.10
   10-Formyltetrahydrofolate + H2O → Formate + H+ + 5,6,7,8-Tetrahydrofolate  (cytosol)
   Genes: WP_067635029.1

7. Tetrahydrofolate aminomethyltransferase (THFAT), EC 2.1.2.10
   H2O + 5,10-Methenyltetrahydrofolate → 5-Formyltetrahydrofolate + H+  (cytosol)
   Genes: WP_067638823.1

8. Aminomethyltransferase (FOMETRi), EC 2.1.2.10
   5-Formyltetrahydrofolate + H+ → H2O + 5,10-Methenyltetrahydrofolate  (cytosol)
   Genes: WP_083947096.1

9. 5 formethyltetrahydrofolate cyclo ligase (FTHFCL), EC 6.3.3.2
   5-Formyltetrahydrofolate + ATP → ADP + 5,10-Methenyltetrahydrofolate + Phosphate  (cytosol)
   Genes: WP_083947096.1

10. Methylenetetrahydrofolate dehydrogenase  NAD (MTHFD2i), EC 1.5.1.15
   5,10-Methylenetetrahydrofolate + Nicotinamide adenine dinucleotide → 5,10-Methenyltetrahydrofolate + Nicotinamide adenine dinucleotide - reduced  (cytosol)
   Genes: WP_067629649.1 or WP_083947134.1

11. 5 10 methylenetetrahydrofolatereductase  NADPH (MTHFR3), EC 1.5.1.20
   2 H+ + 5,10-Methylenetetrahydrofolate + Nicotinamide adenine dinucleotide phosphate - reduced → 5-Methyltetrahydrofolate + Nicotinamide adenine dinucleotide phosphate  (cytosol)
   Genes: WP_067629254.1 or WP_067631384.1